Bacillus sp. LM 4-2

Carbohydrate-active enzymes of this genome, by CAZy family (locus or protein name [GenBank protein]).
Taxonomy ID: 1628753
Lineage: cellular organisms; Bacteria; Bacillati; Bacillota; Bacilli; Caryophanales; Bacillaceae; Bacillus; unclassified Bacillus (in: firmicutes)
Glycoside Hydrolases (GH) in 50 proteins; GlycosylTransferases (GT) in 44 proteins; Polysaccharide Lyases (PL) in 7 proteins; Carbohydrate Esterases (CE) in 11 proteins; Carbohydrate-Binding Modules (CBM) in 26 proteins

GH1
  BsLM_0357 [AKE22156.1]
  BsLM_0610 [AKE22409.1]
  BsLM_3968 [AKE25765.1]
  BsLM_4056 [AKE25853.1]
GH3
  BsLM_0176 [AKE21975.1]
GH4
  BsLM_3014 [AKE24812.1]
  BsLM_3895 [AKE25692.1]
  BsLM_0752 [AKE22551.1]
  BsLM_0854 [AKE22653.1]
GH5+CBM3
  BsLM_1923 [AKE23721.1]
GH11
  BsLM_2008 [AKE23806.1]
GH13
  BsLM_3121 [AKE24918.1]
  BsLM_0296 [AKE22095.1]
  BsLM_0815 [AKE22614.1]
  BsLM_3462 [AKE25259.1]
GH13+CBM26
  BsLM_0316 [AKE22115.1]
GH16
  BsLM_3948 [AKE25745.1]
GH18
  BsLM_1462 [AKE23261.1]
  BsLM_3407 [AKE25204.1]
GH23
  BsLM_2031 [AKE23829.1]
  BsLM_1211 [AKE23010.1]
GH26
  BsLM_0614 [AKE22413.1]
  BsLM_2602 [AKE24400.1]
GH30
  BsLM_1925 [AKE23723.1]
GH32
  BsLM_3452 [AKE25249.1]
  BsLM_3835 [AKE25632.1]
GH32+CBM66
  BsLM_2656 [AKE24454.1]
GH42
  BsLM_3417 [AKE25214.1]
  BsLM_0747 [AKE22546.1]
GH43
  BsLM_3975 [AKE25772.1]
  BsLM_2861 [AKE24659.1]
GH43+CBM6
  BsLM_1926 [AKE23724.1]
GH43+CBM91
  BsLM_1861 [AKE23659.1]
GH46
  BsLM_2641 [AKE24439.1]
GH51
  BsLM_2852 [AKE24650.1]
  BsLM_2830 [AKE24628.1]
GH53
  BsLM_3416 [AKE25213.1]
GH65
  BsLM_3463 [AKE25260.1]
GH68
  BsLM_3451 [AKE25248.1]
GH73
  BsLM_3100 [AKE24897.1]
  BsLM_3594 [AKE25391.1]
GH105
  BsLM_0739 [AKE22538.1]
  BsLM_2997 [AKE24795.1]
GH126
  BsLM_0451 [AKE22250.1]
GH171
  BsLM_0175 [AKE21974.1]
GT1
  BsLM_2064 [AKE23862.1]
  BsLM_1284 [AKE23083.1]
  BsLM_0597 [AKE22396.1]
GT2
  BsLM_3832 [AKE25629.1]
  BsLM_0454 [AKE22253.1]
  BsLM_3823 [AKE25620.1]
  BsLM_0770 [AKE22569.1]
  BsLM_3564 [AKE25361.1]
  BsLM_3580 [AKE25377.1]
  BsLM_3435 [AKE25232.1]
  BsLM_0895 [AKE22694.1]
  BsLM_3433 [AKE25230.1]
  BsLM_2104 [AKE23902.1]
  BsLM_1417 [AKE23216.1]
  BsLM_3579 [AKE25376.1]
  BsLM_1361 [AKE23160.1]
  BsLM_3438 [AKE25235.1]
GT4
  BsLM_2449 [AKE24247.1]
  BsLM_3568 [AKE25365.1]
  BsLM_3563 [AKE25360.1]
  BsLM_3077 [AKE24875.1]
  BsLM_3437 [AKE25234.1]
  BsLM_2189 [AKE23987.1]
  BsLM_3589 [AKE25386.1]
  BsLM_3074 [AKE24872.1]
  BsLM_3439 [AKE25236.1]
GT5
  BsLM_3081 [AKE24879.1]
GT8
  BsLM_3877 [AKE25674.1]
GT26
  BsLM_3591 [AKE25388.1]
GT28
  BsLM_1620 [AKE23418.1]
  BsLM_2134 [AKE23932.1]
  BsLM_1413 [AKE23212.1]
GT35
  BsLM_3080 [AKE24878.1]
GT51
  BsLM_3144 [AKE24941.1]
  BsLM_1052 [AKE22851.1]
  BsLM_2175 [AKE23973.1]
  BsLM_3778 [AKE25575.1]
GT119
  BsLM_3843 [AKE25640.1]
  BsLM_1619 [AKE23417.1]
  BsLM_1581 [AKE23379.1]
GT122
  BsLM_3436 [AKE25233.1]
GTnc
  BsLM_3817 [AKE25614.1]
  BsLM_0769 (fragment) [AKE22568.1]
  BsLM_0771 [AKE22570.1]
PL1
  BsLM_0793 [AKE22592.1]
  BsLM_1988 [AKE23786.1]
PL3
  BsLM_3502 [AKE25299.1]
PL9
  BsLM_3667 [AKE25464.1]
PL11
  BsLM_0745 [AKE22544.1]
  BsLM_0744 [AKE22543.1]
PL26
  BsLM_0748 [AKE22547.1]
CE4
  BsLM_1006 [AKE22805.1]
  BsLM_0161 [AKE21961.1]
  BsLM_1270 [AKE23069.1]
  BsLM_0833 [AKE22632.1]
  BsLM_1767 [AKE23565.1]
CE7
  BsLM_0331 [AKE22130.1]
CE9
  BsLM_3508 [AKE25305.1]
CE12
  BsLM_3954 [AKE25751.1]
  BsLM_0746 [AKE22545.1]
  BsLM_0741 [AKE22540.1]
CE14
  BsLM_2190 [AKE23988.1]
CBM34+GH13
  BsLM_3468 [AKE25265.1]
CBM48+GH13
  BsLM_3084 [AKE24882.1]
CBM50
  BsLM_2759 [AKE24557.1]
  BsLM_1494 [AKE23293.1]
  BsLM_2788 [AKE24586.1]
  BsLM_1461 [AKE23260.1]
  BsLM_1352 [AKE23151.1]
  BsLM_1312 [AKE23111.1]
  BsLM_1339 [AKE23138.1]
  BsLM_1460 [AKE23259.1]
  BsLM_2560 [AKE24358.1]
  BsLM_2246 [AKE24044.1]
CBM50+CBM50
  BsLM_2040 [AKE23838.1]
CBM50+CBM50+CBM50
  BsLM_0982 [AKE22781.1]
CBM50+CBM50+CBM50+CBM50
  BsLM_2063 [AKE23861.1]
CBM50+CBM50+CBM50+CBM50+CBM50
  BsLM_0977 [AKE22776.1]
CBM50+CBM50+GH18
  BsLM_0019 [AKE21820.1]
  BsLM_0596 [AKE22395.1]
CBM63
  BsLM_1986 [AKE23784.1]
CBM68+CBM48+GH13
  BsLM_2979 [AKE24777.1]